# Coenzyme metabolism > iron-sulfur cluster assembly machinery > mitochondrial ISC system > assembly phase > scaffold protein (ISU)

Organism: Avicennia marina
Source: MapMan bin assignment (PLAZA 5.0)

Genes assigned to this bin (2):
- MSTRG.9678
- MSTRG.11462

Identifier: 7.11.2.1.2
Parent bin: Coenzyme metabolism > iron-sulfur cluster assembly machinery > mitochondrial ISC system > assembly phase
